Isopentenyl diphosphate biosynthesis via mevalonate pathway in Tolypocladium capitatum

Class: Isoprenoid biosynthesis. Proteins placed by automatic annotation (unreviewed entries).

Sub-pathway: isopentenyl diphosphate from (R)-mevalonate
Step 1 of 3: mevalonate kinase (EC 2.7.1.36). Genes: TCAP_03527 (A0A2K3QG68)
  (R)-mevalonate + ATP = (R)-5-phosphomevalonate + ADP + H(+) [RHEA:17065]

Not placed at a step:
Other members. Genes: TCAP_00733 (A0A2K3QP97)
